orange1.1g011077m.g targets
Citrus sinensis, PlantRegMap

Method: promoter scan with the factor's binding motif, no further support

Genes with the motif in their promoter (308):
orange1.1g027384m.g, orange1.1g007402m.g, orange1.1g031431m.g, orange1.1g042906m.g, orange1.1g045661m.g, orange1.1g044080m.g, orange1.1g018146m.g, orange1.1g044281m.g, orange1.1g000866m.g, orange1.1g046354m.g, orange1.1g040208m.g, orange1.1g021726m.g, orange1.1g036525m.g, orange1.1g043833m.g, orange1.1g010916m.g, orange1.1g044852m.g, orange1.1g021056m.g, orange1.1g008233m.g, orange1.1g044480m.g, orange1.1g023201m.g, orange1.1g048158m.g, orange1.1g041976m.g, orange1.1g043738m.g, orange1.1g027907m.g, orange1.1g037939m.g,
orange1.1g038625m.g, orange1.1g013999m.g, orange1.1g040739m.g, orange1.1g012714m.g, orange1.1g021433m.g, orange1.1g029127m.g, orange1.1g025588m.g, orange1.1g017523m.g, orange1.1g042194m.g, orange1.1g003436m.g, orange1.1g015017m.g, orange1.1g032067m.g, orange1.1g000024m.g, orange1.1g007116m.g, orange1.1g040029m.g, orange1.1g038120m.g, orange1.1g035593m.g, orange1.1g008363m.g, orange1.1g031657m.g, orange1.1g031731m.g, orange1.1g042200m.g, orange1.1g035643m.g, orange1.1g027291m.g, orange1.1g034123m.g, orange1.1g048706m.g,
orange1.1g032000m.g, orange1.1g032729m.g, orange1.1g037384m.g, orange1.1g044098m.g, orange1.1g037152m.g, orange1.1g030095m.g, orange1.1g020373m.g, orange1.1g040589m.g, orange1.1g002463m.g, orange1.1g038985m.g, orange1.1g013163m.g, orange1.1g045808m.g, orange1.1g045665m.g, orange1.1g027358m.g, orange1.1g029976m.g, orange1.1g046909m.g, orange1.1g037120m.g, orange1.1g043891m.g, orange1.1g039104m.g, orange1.1g043484m.g, orange1.1g046214m.g, orange1.1g003266m.g, orange1.1g039865m.g, orange1.1g048165m.g, orange1.1g044554m.g,
orange1.1g041036m.g, orange1.1g044904m.g, orange1.1g044947m.g, orange1.1g039205m.g, orange1.1g001693m.g, orange1.1g040030m.g, orange1.1g009727m.g, orange1.1g016003m.g, orange1.1g013319m.g, orange1.1g033819m.g, orange1.1g015227m.g, orange1.1g046770m.g, orange1.1g040683m.g, orange1.1g011535m.g, orange1.1g012970m.g, orange1.1g047525m.g, orange1.1g035448m.g, orange1.1g011701m.g, orange1.1g048775m.g, orange1.1g046481m.g, orange1.1g044888m.g, orange1.1g044340m.g, orange1.1g045611m.g, orange1.1g009278m.g, orange1.1g031365m.g,
orange1.1g029564m.g, orange1.1g035822m.g, orange1.1g032433m.g, orange1.1g012649m.g, orange1.1g017040m.g, orange1.1g022824m.g, orange1.1g036973m.g, orange1.1g045751m.g, orange1.1g044934m.g, orange1.1g048649m.g, orange1.1g037860m.g, orange1.1g032282m.g, orange1.1g011775m.g, orange1.1g001390m.g, orange1.1g028817m.g, orange1.1g009718m.g, orange1.1g010782m.g, orange1.1g010607m.g, orange1.1g005824m.g, orange1.1g024678m.g, orange1.1g033744m.g, orange1.1g039852m.g, orange1.1g044961m.g, orange1.1g027364m.g, orange1.1g012245m.g,
orange1.1g003534m.g, orange1.1g046166m.g, orange1.1g005815m.g, orange1.1g037011m.g, orange1.1g010724m.g, orange1.1g043702m.g, orange1.1g002380m.g, orange1.1g045952m.g, orange1.1g005257m.g, orange1.1g036786m.g, orange1.1g047182m.g, orange1.1g046251m.g, orange1.1g025436m.g, orange1.1g009792m.g, orange1.1g037247m.g, orange1.1g045418m.g, orange1.1g024141m.g, orange1.1g041111m.g, orange1.1g045963m.g, orange1.1g031370m.g, orange1.1g041544m.g, orange1.1g018089m.g, orange1.1g033949m.g, orange1.1g042445m.g, orange1.1g041845m.g,
orange1.1g031498m.g, orange1.1g045680m.g, orange1.1g017010m.g, orange1.1g019384m.g, orange1.1g015695m.g, orange1.1g024716m.g, orange1.1g040106m.g, orange1.1g044748m.g, orange1.1g046217m.g, orange1.1g039300m.g, orange1.1g016677m.g, orange1.1g037268m.g, orange1.1g016792m.g, orange1.1g036263m.g, orange1.1g023679m.g, orange1.1g001863m.g, orange1.1g017599m.g, orange1.1g042227m.g, orange1.1g007773m.g, orange1.1g045760m.g, orange1.1g029497m.g, orange1.1g012117m.g, orange1.1g046049m.g, orange1.1g043106m.g, orange1.1g032874m.g,
orange1.1g020298m.g, orange1.1g046479m.g, orange1.1g031266m.g, orange1.1g047849m.g, orange1.1g021061m.g, orange1.1g043629m.g, orange1.1g007313m.g, orange1.1g022200m.g, orange1.1g048246m.g, orange1.1g035437m.g, orange1.1g004850m.g, orange1.1g041446m.g, orange1.1g036649m.g, orange1.1g036817m.g, orange1.1g034308m.g, orange1.1g048802m.g, orange1.1g014701m.g, orange1.1g039778m.g, orange1.1g028136m.g, orange1.1g044615m.g, orange1.1g000427m.g, orange1.1g032701m.g, orange1.1g042442m.g, orange1.1g046482m.g, orange1.1g017694m.g,
orange1.1g010606m.g, orange1.1g045858m.g, orange1.1g039169m.g, orange1.1g005321m.g, orange1.1g039120m.g, orange1.1g027685m.g, orange1.1g032332m.g, orange1.1g028116m.g, orange1.1g005273m.g, orange1.1g041989m.g, orange1.1g036970m.g, orange1.1g036891m.g, orange1.1g016504m.g, orange1.1g012745m.g, orange1.1g048686m.g, orange1.1g031476m.g, orange1.1g038139m.g, orange1.1g027708m.g, orange1.1g038071m.g, orange1.1g040646m.g, orange1.1g048099m.g, orange1.1g018414m.g, orange1.1g043523m.g, orange1.1g025979m.g, orange1.1g046317m.g,
orange1.1g003458m.g, orange1.1g028463m.g, orange1.1g016091m.g, orange1.1g018966m.g, orange1.1g037834m.g, orange1.1g042820m.g, orange1.1g045851m.g, orange1.1g006461m.g, orange1.1g024615m.g, orange1.1g026531m.g, orange1.1g003713m.g, orange1.1g039231m.g, orange1.1g047288m.g, orange1.1g028798m.g, orange1.1g008113m.g, orange1.1g039473m.g, orange1.1g037456m.g, orange1.1g033758m.g, orange1.1g030972m.g, orange1.1g032685m.g, orange1.1g045342m.g, orange1.1g043753m.g, orange1.1g023501m.g, orange1.1g035826m.g, orange1.1g040616m.g,
orange1.1g025114m.g, orange1.1g029135m.g, orange1.1g037162m.g, orange1.1g025388m.g, orange1.1g035968m.g, orange1.1g030007m.g, orange1.1g024547m.g, orange1.1g040560m.g, orange1.1g016533m.g, orange1.1g030501m.g, orange1.1g017208m.g, orange1.1g043169m.g, orange1.1g007755m.g, orange1.1g037899m.g, orange1.1g031937m.g, orange1.1g044533m.g, orange1.1g020472m.g, orange1.1g031218m.g, orange1.1g029075m.g, orange1.1g009246m.g, orange1.1g022479m.g, orange1.1g041524m.g, orange1.1g042557m.g, orange1.1g016540m.g, orange1.1g046443m.g,
orange1.1g021272m.g, orange1.1g027134m.g, orange1.1g032751m.g, orange1.1g031856m.g, orange1.1g006771m.g, orange1.1g017811m.g, orange1.1g040648m.g, orange1.1g036208m.g, orange1.1g013166m.g, orange1.1g034844m.g, orange1.1g005300m.g, orange1.1g004032m.g, orange1.1g044886m.g, orange1.1g047857m.g, orange1.1g041760m.g, orange1.1g007985m.g, orange1.1g042760m.g, orange1.1g046597m.g, orange1.1g024807m.g, orange1.1g037704m.g, orange1.1g047685m.g, orange1.1g001349m.g, orange1.1g032338m.g, orange1.1g007054m.g, orange1.1g035642m.g,
orange1.1g019546m.g, orange1.1g044291m.g, orange1.1g038894m.g, orange1.1g039645m.g, orange1.1g043137m.g, orange1.1g038350m.g, orange1.1g034366m.g, orange1.1g016237m.g
